Regulon: Zpz_sc01134.1.g00070.1.am.mk targets (part 1 of 3)
Species: Zoysia pacifica
Database: PlantRegMap

Genes with the motif in their promoter (1875):
Zpz_sc00001.1.g00890.1.am.mk, Zpz_sc00001.1.g00900.1.am.mk, Zpz_sc00001.1.g01900.1.am.mkhc, Zpz_sc00001.1.g01940.1.sm.mk, Zpz_sc00001.1.g01960.1.am.mk, Zpz_sc00001.1.g02490.1.sm.mk, Zpz_sc00001.1.g02660.1.sm.mkhc, Zpz_sc00001.1.g03160.1.am.mk, Zpz_sc00001.1.g03340.1.sm.mkhc, Zpz_sc00002.1.g00190.1.am.mk, Zpz_sc00002.1.g00250.1.sm.mk, Zpz_sc00002.1.g00530.1.am.mk, Zpz_sc00002.1.g00570.1.am.mk, Zpz_sc00002.1.g00780.1.sm.mkhc, Zpz_sc00002.1.g01270.1.am.mkhc, Zpz_sc00002.1.g01370.1.am.mk, Zpz_sc00002.1.g01570.1.am.mk, Zpz_sc00003.1.g00110.1.am.mk, Zpz_sc00003.1.g00370.1.am.mk, Zpz_sc00003.1.g00530.1.am.mk, Zpz_sc00003.1.g00830.1.sm.mk, Zpz_sc00003.1.g01110.1.am.mkhc, Zpz_sc00003.1.g01490.1.sm.mk, Zpz_sc00003.1.g02090.1.sm.mkhc, Zpz_sc00003.1.g02110.1.sm.mk,
Zpz_sc00004.1.g00400.1.sm.mkhc, Zpz_sc00004.1.g00450.1.am.mk, Zpz_sc00005.1.g00280.1.am.mk, Zpz_sc00005.1.g00510.1.am.mk, Zpz_sc00006.1.g00180.1.sm.mk, Zpz_sc00006.1.g00540.1.am.mk, Zpz_sc00006.1.g00580.1.sm.mk, Zpz_sc00007.1.g01040.1.sm.mkhc, Zpz_sc00007.1.g01310.1.es.mkhc, Zpz_sc00008.1.g01460.1.sm.mk, Zpz_sc00009.1.g00150.1.am.mk, Zpz_sc00009.1.g00390.1.am.mk, Zpz_sc00010.1.g00080.1.am.mk, Zpz_sc00011.1.g00090.1.sm.mkhc, Zpz_sc00011.1.g00410.1.am.mk, Zpz_sc00011.1.g00920.1.am.mk, Zpz_sc00012.1.g00240.1.sm.mkhc, Zpz_sc00012.1.g00880.1.am.mk, Zpz_sc00013.1.g00460.1.sm.mkhc, Zpz_sc00013.1.g00680.1.sm.mkhc, Zpz_sc00013.1.g01070.1.sm.mkhc, Zpz_sc00013.1.g01310.1.sm.mk, Zpz_sc00013.1.g01420.1.sm.mk, Zpz_sc00014.1.g00070.1.am.mk, Zpz_sc00014.1.g00120.1.am.mk,
Zpz_sc00014.1.g00640.1.sm.mkhc, Zpz_sc00015.1.g00500.1.sm.mk, Zpz_sc00015.1.g00990.1.sm.mk, Zpz_sc00015.1.g01060.1.am.mk, Zpz_sc00016.1.g00230.1.sm.mkhc, Zpz_sc00016.1.g00320.1.am.mk, Zpz_sc00016.1.g00330.1.es.mkhc, Zpz_sc00016.1.g00740.1.sm.mk, Zpz_sc00016.1.g01240.1.am.mk, Zpz_sc00016.1.g01330.1.am.mk, Zpz_sc00017.1.g00290.1.am.mk, Zpz_sc00017.1.g01010.1.am.mk, Zpz_sc00017.1.g01100.1.am.mk, Zpz_sc00017.1.g01430.1.sm.mkhc, Zpz_sc00018.1.g00030.1.sm.mk, Zpz_sc00018.1.g00230.1.am.mk, Zpz_sc00018.1.g00300.1.am.mk, Zpz_sc00018.1.g00410.1.am.mk, Zpz_sc00018.1.g00420.1.am.mk, Zpz_sc00018.1.g00750.1.am.mk, Zpz_sc00018.1.g00800.1.am.mk, Zpz_sc00019.1.g00210.1.am.mkhc, Zpz_sc00019.1.g00230.1.sm.mkhc, Zpz_sc00019.1.g00310.1.am.mk, Zpz_sc00020.1.g00880.1.sm.mk,
Zpz_sc00020.1.g01200.1.am.mk, Zpz_sc00020.1.g01250.1.am.mkhc, Zpz_sc00021.1.g00260.1.am.mkhc, Zpz_sc00021.1.g00590.1.am.mk, Zpz_sc00022.1.g00090.1.am.mkhc, Zpz_sc00022.1.g00100.1.am.mk, Zpz_sc00022.1.g00380.1.sm.mkhc, Zpz_sc00022.1.g00850.1.am.mk, Zpz_sc00023.1.g00050.1.sm.mkhc, Zpz_sc00023.1.g00090.1.am.mk, Zpz_sc00023.1.g00430.1.sm.mkhc, Zpz_sc00024.1.g00200.1.sm.mk, Zpz_sc00024.1.g00310.1.am.mk, Zpz_sc00024.1.g00490.1.am.mk, Zpz_sc00024.1.g00550.1.am.mkhc, Zpz_sc00025.1.g00070.1.es.mkhc, Zpz_sc00026.1.g00290.1.sm.mkhc, Zpz_sc00026.1.g00470.1.am.mk, Zpz_sc00026.1.g00940.1.sm.mk, Zpz_sc00026.1.g00960.1.sm.mkhc, Zpz_sc00027.1.g00380.1.am.mk, Zpz_sc00027.1.g00450.1.sm.mkhc, Zpz_sc00027.1.g00920.1.sm.mk, Zpz_sc00029.1.g00010.1.sm.mk, Zpz_sc00029.1.g00090.1.am.mk,
Zpz_sc00029.1.g00140.1.am.mk, Zpz_sc00029.1.g00170.1.am.mkhc, Zpz_sc00029.1.g00780.1.es.mkhc, Zpz_sc00029.1.g00800.1.am.mk, Zpz_sc00030.1.g00120.1.sm.mk, Zpz_sc00030.1.g00190.1.am.mk, Zpz_sc00030.1.g00930.1.am.mk, Zpz_sc00031.1.g01150.1.am.mk, Zpz_sc00033.1.g00040.1.am.mk, Zpz_sc00033.1.g00700.1.am.mkhc, Zpz_sc00034.1.g00170.1.sm.mkhc, Zpz_sc00034.1.g00270.1.sm.mk, Zpz_sc00036.1.g00200.1.am.mk, Zpz_sc00036.1.g00580.1.am.mk, Zpz_sc00036.1.g00930.1.sm.mk, Zpz_sc00038.1.g00240.1.am.mk, Zpz_sc00039.1.g00260.1.am.mk, Zpz_sc00039.1.g00700.1.sm.mkhc, Zpz_sc00040.1.g00130.1.sm.mkhc, Zpz_sc00041.1.g00030.1.sm.mkhc, Zpz_sc00042.1.g00040.1.am.mk, Zpz_sc00043.1.g00560.1.am.mk, Zpz_sc00044.1.g00150.1.am.mk, Zpz_sc00044.1.g00210.1.sm.mkhc, Zpz_sc00044.1.g00270.1.sm.mk,
Zpz_sc00045.1.g00160.1.am.mk, Zpz_sc00045.1.g00790.1.am.mk, Zpz_sc00046.1.g00210.1.am.mk, Zpz_sc00046.1.g00380.1.sm.mkhc, Zpz_sc00047.1.g00050.1.sm.mk, Zpz_sc00047.1.g00590.1.am.mk, Zpz_sc00048.1.g00330.1.sm.mkhc, Zpz_sc00048.1.g00630.1.sm.mk, Zpz_sc00048.1.g00710.1.am.mk, Zpz_sc00050.1.g00510.1.am.mk, Zpz_sc00050.1.g00920.1.am.mk, Zpz_sc00053.1.g00260.1.am.mk, Zpz_sc00054.1.g00300.1.am.mk, Zpz_sc00055.1.g00160.1.am.mk, Zpz_sc00055.1.g00840.1.sm.mk, Zpz_sc00055.1.g00850.1.am.mk, Zpz_sc00058.1.g00020.1.am.mk, Zpz_sc00058.1.g00130.1.am.mk, Zpz_sc00058.1.g00860.1.am.mk, Zpz_sc00059.1.g00060.1.sm.mkhc, Zpz_sc00059.1.g00100.1.es.mkhc, Zpz_sc00060.1.g00400.1.am.mk, Zpz_sc00060.1.g00880.1.sm.mkhc, Zpz_sc00061.1.g00080.1.sm.mk, Zpz_sc00061.1.g00200.1.sm.mk,
Zpz_sc00062.1.g00380.1.sm.mkhc, Zpz_sc00062.1.g00580.1.sm.mkhc, Zpz_sc00062.1.g00700.1.am.mkhc, Zpz_sc00063.1.g00110.1.am.mk, Zpz_sc00064.1.g00140.1.sm.mk, Zpz_sc00064.1.g00270.1.sm.mkhc, Zpz_sc00064.1.g00460.1.am.mk, Zpz_sc00064.1.g00520.1.sm.mk, Zpz_sc00066.1.g00030.1.sm.mk, Zpz_sc00066.1.g00070.1.sm.mkhc, Zpz_sc00067.1.g00110.1.am.mk, Zpz_sc00067.1.g00320.1.am.mk, Zpz_sc00069.1.g00500.1.am.mk, Zpz_sc00069.1.g00510.1.am.mk, Zpz_sc00069.1.g00720.1.sm.mkhc, Zpz_sc00069.1.g00800.1.am.mk, Zpz_sc00070.1.g00110.1.sm.mk, Zpz_sc00072.1.g00010.1.am.mk, Zpz_sc00072.1.g00140.1.sm.mk, Zpz_sc00072.1.g00340.1.sm.mkhc, Zpz_sc00073.1.g00040.1.am.mkhc, Zpz_sc00073.1.g00150.1.sm.mk, Zpz_sc00074.1.g00020.1.sm.mk, Zpz_sc00074.1.g00130.1.am.mk, Zpz_sc00076.1.g00020.1.am.mk,
Zpz_sc00076.1.g00050.1.am.mk, Zpz_sc00077.1.g00080.1.am.mk, Zpz_sc00077.1.g00090.1.am.mk, Zpz_sc00082.1.g00010.1.am.mk, Zpz_sc00082.1.g00070.1.sm.mk, Zpz_sc00082.1.g00090.1.sm.mk, Zpz_sc00084.1.g00190.1.am.mk, Zpz_sc00084.1.g00340.1.sm.mkhc, Zpz_sc00084.1.g00520.1.am.mk, Zpz_sc00085.1.g00110.1.sm.mk, Zpz_sc00087.1.g00150.1.am.mk, Zpz_sc00088.1.g00020.1.sm.mk, Zpz_sc00088.1.g00120.1.am.mkhc, Zpz_sc00088.1.g00230.1.sm.mkhc, Zpz_sc00089.1.g00260.1.am.mk, Zpz_sc00091.1.g00330.1.es.mkhc, Zpz_sc00091.1.g00730.1.sm.mk, Zpz_sc00091.1.g00770.1.sm.mk, Zpz_sc00093.1.g00170.1.sm.mk, Zpz_sc00096.1.g00440.1.am.mk, Zpz_sc00096.1.g00670.1.sm.mk, Zpz_sc00097.1.g00140.1.sm.mkhc, Zpz_sc00097.1.g00240.1.sm.mkhc, Zpz_sc00097.1.g00290.1.sm.mkhc, Zpz_sc00097.1.g00410.1.am.mkhc,
Zpz_sc00101.1.g00320.1.sm.mk, Zpz_sc00102.1.g00030.1.am.mk, Zpz_sc00103.1.g00090.1.am.mk, Zpz_sc00105.1.g00270.1.am.mk, Zpz_sc00106.1.g00170.1.am.mk, Zpz_sc00107.1.g00440.1.sm.mkhc, Zpz_sc00107.1.g00560.1.sm.mk, Zpz_sc00108.1.g00070.1.sm.mk, Zpz_sc00108.1.g00170.1.sm.mkhc, Zpz_sc00110.1.g00410.1.am.mk, Zpz_sc00110.1.g00680.1.sm.mkhc, Zpz_sc00111.1.g00580.1.es.mkhc, Zpz_sc00111.1.g00600.1.sm.mkhc, Zpz_sc00114.1.g00140.1.am.mk, Zpz_sc00115.1.g00020.1.am.mk, Zpz_sc00115.1.g00060.1.am.mkhc, Zpz_sc00115.1.g00130.1.sm.mkhc, Zpz_sc00116.1.g00040.1.am.mk, Zpz_sc00116.1.g00120.1.sm.mk, Zpz_sc00116.1.g00170.1.am.mk, Zpz_sc00117.1.g00270.1.am.mk, Zpz_sc00117.1.g00580.1.am.mk, Zpz_sc00119.1.g00340.1.am.mk, Zpz_sc00120.1.g00650.1.am.mk, Zpz_sc00121.1.g00560.1.sm.mkhc,
Zpz_sc00123.1.g00160.1.am.mk, Zpz_sc00123.1.g00360.1.am.mk, Zpz_sc00124.1.g00090.1.am.mk, Zpz_sc00124.1.g00100.1.am.mkhc, Zpz_sc00124.1.g00480.1.am.mkhc, Zpz_sc00124.1.g00500.1.sm.mk, Zpz_sc00125.1.g00220.1.es.mkhc, Zpz_sc00125.1.g00230.1.sm.mkhc, Zpz_sc00125.1.g00240.1.am.mk, Zpz_sc00125.1.g00280.1.am.mkhc, Zpz_sc00127.1.g00200.1.sm.mkhc, Zpz_sc00131.1.g00060.1.sm.mk, Zpz_sc00131.1.g00110.1.sm.mk, Zpz_sc00132.1.g00240.1.am.mk, Zpz_sc00132.1.g00490.1.am.mk, Zpz_sc00132.1.g00550.1.am.mk, Zpz_sc00132.1.g00570.1.am.mk, Zpz_sc00132.1.g00580.1.am.mk, Zpz_sc00136.1.g00060.1.sm.mkhc, Zpz_sc00137.1.g00250.1.sm.mkhc, Zpz_sc00140.1.g00030.1.am.mk, Zpz_sc00141.1.g00360.1.sm.mk, Zpz_sc00141.1.g00380.1.am.mk, Zpz_sc00142.1.g00280.1.sm.mkhc, Zpz_sc00143.1.g00510.1.sm.mk,
Zpz_sc00144.1.g00070.1.am.mk, Zpz_sc00144.1.g00140.1.am.mk, Zpz_sc00146.1.g00140.1.sm.mkhc, Zpz_sc00146.1.g00170.1.am.mk, Zpz_sc00146.1.g00490.1.am.mkhc, Zpz_sc00146.1.g00520.1.am.mk, Zpz_sc00146.1.g00680.1.sm.mk, Zpz_sc00149.1.g00160.1.am.mk, Zpz_sc00149.1.g00570.1.sm.mkhc, Zpz_sc00149.1.g00670.1.am.mk, Zpz_sc00149.1.g00690.1.sm.mk, Zpz_sc00154.1.g00040.1.am.mk, Zpz_sc00154.1.g00050.1.sm.mk, Zpz_sc00154.1.g00060.1.am.mk, Zpz_sc00157.1.g00620.1.am.mk, Zpz_sc00160.1.g00320.1.am.mkhc, Zpz_sc00161.1.g00160.1.am.mkhc, Zpz_sc00161.1.g00530.1.am.mk, Zpz_sc00162.1.g00010.1.am.mkhc, Zpz_sc00162.1.g00240.1.am.mk, Zpz_sc00162.1.g00250.1.am.mk, Zpz_sc00165.1.g00220.1.sm.mk, Zpz_sc00165.1.g00230.1.sm.mk, Zpz_sc00165.1.g00330.1.am.mk, Zpz_sc00165.1.g00460.1.sm.mk,
Zpz_sc00165.1.g00560.1.sm.mk, Zpz_sc00167.1.g00140.1.sm.mkhc, Zpz_sc00169.1.g00200.1.am.mk, Zpz_sc00171.1.g00220.1.am.mk, Zpz_sc00171.1.g00320.1.sm.mkhc, Zpz_sc00171.1.g00600.1.sm.mkhc, Zpz_sc00172.1.g00080.1.am.mk, Zpz_sc00174.1.g00580.1.sm.mkhc, Zpz_sc00175.1.g00190.1.sm.mkhc, Zpz_sc00175.1.g00260.1.sm.mk, Zpz_sc00175.1.g00350.1.am.mk, Zpz_sc00177.1.g00050.1.am.mkhc, Zpz_sc00177.1.g00060.1.am.mk, Zpz_sc00179.1.g00190.1.am.mk, Zpz_sc00180.1.g00170.1.sm.mkhc, Zpz_sc00180.1.g00200.1.sm.mkhc, Zpz_sc00180.1.g00370.1.sm.mkhc, Zpz_sc00181.1.g00210.1.am.mk, Zpz_sc00181.1.g00580.1.am.mk, Zpz_sc00183.1.g00160.1.am.mk, Zpz_sc00184.1.g00050.1.sm.mk, Zpz_sc00184.1.g00170.1.am.mk, Zpz_sc00186.1.g00140.1.am.mk, Zpz_sc00186.1.g00200.1.sm.mkhc, Zpz_sc00187.1.g00330.1.am.mk,
Zpz_sc00187.1.g00630.1.am.mk, Zpz_sc00192.1.g00060.1.am.mk, Zpz_sc00192.1.g00330.1.sm.mkhc, Zpz_sc00192.1.g00500.1.am.mk, Zpz_sc00194.1.g00330.1.am.mk, Zpz_sc00194.1.g00600.1.am.mk, Zpz_sc00195.1.g00150.1.sm.mkhc, Zpz_sc00195.1.g00200.1.am.mk, Zpz_sc00196.1.g00620.1.sm.mk, Zpz_sc00197.1.g00110.1.am.mkhc, Zpz_sc00197.1.g00250.1.am.mk, Zpz_sc00200.1.g00380.1.sm.mkhc, Zpz_sc00201.1.g00010.1.sm.mk, Zpz_sc00203.1.g00010.1.sm.mk, Zpz_sc00203.1.g00030.1.am.mk, Zpz_sc00206.1.g00040.1.am.mk, Zpz_sc00210.1.g00020.1.am.mk, Zpz_sc00210.1.g00050.1.am.mk, Zpz_sc00210.1.g00260.1.am.mkhc, Zpz_sc00211.1.g00120.1.am.mk, Zpz_sc00212.1.g00130.1.am.mk, Zpz_sc00213.1.g00010.1.am.mkhc, Zpz_sc00215.1.g00120.1.am.mk, Zpz_sc00216.1.g00150.1.am.mk, Zpz_sc00216.1.g00160.1.am.mk,
Zpz_sc00217.1.g00150.1.sm.mk, Zpz_sc00219.1.g00130.1.am.mk, Zpz_sc00220.1.g00250.1.am.mk, Zpz_sc00220.1.g00260.1.sm.mk, Zpz_sc00222.1.g00130.1.sm.mk, Zpz_sc00225.1.g00110.1.am.mkhc, Zpz_sc00226.1.g00030.1.am.mk, Zpz_sc00232.1.g00070.1.am.mkhc, Zpz_sc00232.1.g00130.1.am.mk, Zpz_sc00232.1.g00170.1.sm.mk, Zpz_sc00232.1.g00290.1.sm.mkhc, Zpz_sc00234.1.g00180.1.am.mk, Zpz_sc00235.1.g00210.1.sm.mkhc, Zpz_sc00236.1.g00240.1.am.mk, Zpz_sc00237.1.g00040.1.sm.mkhc, Zpz_sc00237.1.g00070.1.am.mk, Zpz_sc00237.1.g00460.1.am.mk, Zpz_sc00238.1.g00170.1.am.mk, Zpz_sc00238.1.g00290.1.sm.mkhc, Zpz_sc00239.1.g00310.1.sm.mk, Zpz_sc00240.1.g00300.1.am.mk, Zpz_sc00242.1.g00280.1.sm.mkhc, Zpz_sc00242.1.g00490.1.sm.mk, Zpz_sc00243.1.g00200.1.am.mk, Zpz_sc00243.1.g00420.1.sm.mk,
Zpz_sc00243.1.g00430.1.am.mk, Zpz_sc00243.1.g00540.1.am.mk, Zpz_sc00244.1.g00160.1.sm.mkhc, Zpz_sc00248.1.g00160.1.am.mk, Zpz_sc00249.1.g00010.1.am.mk, Zpz_sc00249.1.g00070.1.am.mk, Zpz_sc00251.1.g00040.1.am.mk, Zpz_sc00255.1.g00060.1.am.mk, Zpz_sc00257.1.g00200.1.am.mk, Zpz_sc00260.1.g00130.1.am.mk, Zpz_sc00260.1.g00190.1.am.mk, Zpz_sc00261.1.g00550.1.sm.mk, Zpz_sc00262.1.g00130.1.sm.mk, Zpz_sc00263.1.g00100.1.am.mk, Zpz_sc00263.1.g00360.1.sm.mkhc, Zpz_sc00265.1.g00200.1.am.mk, Zpz_sc00266.1.g00310.1.am.mk, Zpz_sc00267.1.g00050.1.am.mk, Zpz_sc00267.1.g00070.1.am.mk, Zpz_sc00269.1.g00180.1.am.mkhc, Zpz_sc00269.1.g00260.1.sm.mk, Zpz_sc00272.1.g00080.1.sm.mk, Zpz_sc00273.1.g00130.1.sm.mkhc, Zpz_sc00273.1.g00220.1.am.mk, Zpz_sc00274.1.g00340.1.am.mk,
Zpz_sc00275.1.g00200.1.sm.mk, Zpz_sc00276.1.g00040.1.am.mk, Zpz_sc00276.1.g00200.1.am.mk, Zpz_sc00277.1.g00100.1.sm.mkhc, Zpz_sc00277.1.g00180.1.am.mk, Zpz_sc00278.1.g00210.1.sm.mk, Zpz_sc00281.1.g00260.1.am.mk, Zpz_sc00281.1.g00420.1.am.mk, Zpz_sc00281.1.g00470.1.am.mk, Zpz_sc00281.1.g00480.1.sm.mkhc, Zpz_sc00282.1.g00350.1.am.mk, Zpz_sc00283.1.g00170.1.sm.mkhc, Zpz_sc00283.1.g00250.1.am.mk, Zpz_sc00285.1.g00040.1.sm.mk, Zpz_sc00285.1.g00210.1.am.mk, Zpz_sc00286.1.g00200.1.sm.mk, Zpz_sc00288.1.g00280.1.am.mk, Zpz_sc00289.1.g00340.1.sm.mk, Zpz_sc00292.1.g00120.1.am.mk, Zpz_sc00292.1.g00350.1.sm.mk, Zpz_sc00294.1.g00300.1.sm.mkhc, Zpz_sc00294.1.g00420.1.am.mk, Zpz_sc00294.1.g00430.1.am.mk, Zpz_sc00294.1.g00440.1.sm.mk, Zpz_sc00295.1.g00040.1.am.mk,
Zpz_sc00295.1.g00120.1.am.mk, Zpz_sc00298.1.g00110.1.am.mk, Zpz_sc00298.1.g00230.1.sm.mkhc, Zpz_sc00300.1.g00210.1.am.mk, Zpz_sc00300.1.g00290.1.am.mk, Zpz_sc00300.1.g00300.1.am.mk, Zpz_sc00301.1.g00420.1.am.mk, Zpz_sc00301.1.g00430.1.am.mkhc, Zpz_sc00304.1.g00410.1.sm.mkhc, Zpz_sc00307.1.g00230.1.am.mk, Zpz_sc00313.1.g00090.1.am.mk, Zpz_sc00314.1.g00060.1.am.mk, Zpz_sc00314.1.g00160.1.sm.mk, Zpz_sc00314.1.g00330.1.am.mk, Zpz_sc00314.1.g00360.1.sm.mkhc, Zpz_sc00314.1.g00370.1.am.mk, Zpz_sc00315.1.g00460.1.sm.mkhc, Zpz_sc00315.1.g00480.1.am.mk, Zpz_sc00316.1.g00070.1.sm.mkhc, Zpz_sc00316.1.g00140.1.es.mkhc, Zpz_sc00316.1.g00330.1.am.mk, Zpz_sc00316.1.g00360.1.am.mkhc, Zpz_sc00319.1.g00080.1.am.mk, Zpz_sc00322.1.g00390.1.sm.mkhc, Zpz_sc00323.1.g00020.1.sm.mk,
Zpz_sc00325.1.g00030.1.sm.mk, Zpz_sc00325.1.g00040.1.sm.mk, Zpz_sc00326.1.g00120.1.am.mk, Zpz_sc00327.1.g00070.1.sm.mkhc, Zpz_sc00327.1.g00220.1.sm.mkhc, Zpz_sc00328.1.g00120.1.am.mk, Zpz_sc00329.1.g00100.1.am.mk, Zpz_sc00329.1.g00140.1.am.mk, Zpz_sc00329.1.g00240.1.am.mk, Zpz_sc00333.1.g00060.1.am.mk, Zpz_sc00337.1.g00070.1.am.mk, Zpz_sc00338.1.g00140.1.sm.mkhc, Zpz_sc00339.1.g00060.1.am.mkhc, Zpz_sc00345.1.g00020.1.sm.mk, Zpz_sc00346.1.g00260.1.sm.mk, Zpz_sc00347.1.g00270.1.am.mk, Zpz_sc00347.1.g00290.1.sm.mkhc, Zpz_sc00347.1.g00300.1.am.mkhc, Zpz_sc00349.1.g00070.1.am.mk, Zpz_sc00349.1.g00170.1.sm.mk, Zpz_sc00349.1.g00180.1.am.mk, Zpz_sc00350.1.g00040.1.am.mk, Zpz_sc00352.1.g00100.1.sm.mkhc, Zpz_sc00353.1.g00090.1.am.mk, Zpz_sc00354.1.g00070.1.am.mk,
Zpz_sc00355.1.g00120.1.sm.mkhc, Zpz_sc00356.1.g00340.1.am.mk, Zpz_sc00356.1.g00430.1.am.mk, Zpz_sc00358.1.g00120.1.am.mk, Zpz_sc00358.1.g00350.1.am.mkhc, Zpz_sc00360.1.g00360.1.sm.mk, Zpz_sc00361.1.g00100.1.am.mk, Zpz_sc00362.1.g00170.1.am.mk, Zpz_sc00362.1.g00240.1.sm.mkhc, Zpz_sc00364.1.g00060.1.sm.mk, Zpz_sc00365.1.g00380.1.am.mk, Zpz_sc00365.1.g00420.1.am.mk, Zpz_sc00366.1.g00360.1.am.mkhc, Zpz_sc00368.1.g00130.1.am.mk, Zpz_sc00368.1.g00220.1.am.mk, Zpz_sc00368.1.g00240.1.sm.mkhc, Zpz_sc00368.1.g00380.1.sm.mkhc, Zpz_sc00370.1.g00350.1.am.mk, Zpz_sc00371.1.g00130.1.sm.mkhc, Zpz_sc00371.1.g00260.1.sm.mkhc, Zpz_sc00372.1.g00080.1.sm.mkhc, Zpz_sc00372.1.g00450.1.sm.mkhc, Zpz_sc00373.1.g00170.1.sm.mk, Zpz_sc00374.1.g00060.1.sm.mkhc, Zpz_sc00375.1.g00420.1.am.mk,
Zpz_sc00376.1.g00110.1.sm.mk, Zpz_sc00378.1.g00030.1.am.mkhc, Zpz_sc00378.1.g00070.1.sm.mkhc, Zpz_sc00378.1.g00090.1.sm.mk, Zpz_sc00378.1.g00100.1.am.mk, Zpz_sc00381.1.g00200.1.am.mkhc, Zpz_sc00382.1.g00440.1.sm.mk, Zpz_sc00384.1.g00140.1.am.mk, Zpz_sc00385.1.g00270.1.sm.mkhc, Zpz_sc00386.1.g00180.1.sm.mk, Zpz_sc00387.1.g00130.1.am.mk, Zpz_sc00389.1.g00050.1.am.mk, Zpz_sc00389.1.g00070.1.sm.mk, Zpz_sc00390.1.g00040.1.sm.mk, Zpz_sc00393.1.g00060.1.am.mk, Zpz_sc00393.1.g00200.1.sm.mk, Zpz_sc00396.1.g00110.1.am.mk, Zpz_sc00398.1.g00060.1.sm.mkhc, Zpz_sc00399.1.g00050.1.am.mk, Zpz_sc00401.1.g00020.1.sm.mk, Zpz_sc00403.1.g00270.1.am.mk, Zpz_sc00404.1.g00110.1.am.mk, Zpz_sc00405.1.g00010.1.sm.mk, Zpz_sc00405.1.g00080.1.sm.mk, Zpz_sc00405.1.g00230.1.am.mk,
Zpz_sc00405.1.g00270.1.am.mk, Zpz_sc00406.1.g00190.1.am.mkhc, Zpz_sc00406.1.g00300.1.sm.mkhc, Zpz_sc00407.1.g00040.1.sm.mk, Zpz_sc00407.1.g00200.1.sm.mkhc, Zpz_sc00411.1.g00120.1.sm.mk, Zpz_sc00411.1.g00230.1.sm.mkhc, Zpz_sc00413.1.g00080.1.am.mk, Zpz_sc00414.1.g00040.1.am.mk, Zpz_sc00414.1.g00410.1.am.mk, Zpz_sc00418.1.g00270.1.am.mk, Zpz_sc00421.1.g00160.1.am.mk, Zpz_sc00422.1.g00270.1.es.mkhc, Zpz_sc00423.1.g00080.1.sm.mk, Zpz_sc00423.1.g00120.1.am.mk, Zpz_sc00424.1.g00140.1.am.mk, Zpz_sc00425.1.g00090.1.am.mk, Zpz_sc00426.1.g00160.1.sm.mkhc, Zpz_sc00426.1.g00350.1.sm.mk, Zpz_sc00428.1.g00030.1.sm.mk, Zpz_sc00429.1.g00040.1.sm.mkhc, Zpz_sc00430.1.g00050.1.am.mk, Zpz_sc00431.1.g00090.1.sm.mkhc, Zpz_sc00434.1.g00060.1.sm.mkhc, Zpz_sc00434.1.g00120.1.sm.mkhc,
Zpz_sc00434.1.g00160.1.am.mk, Zpz_sc00437.1.g00030.1.am.mk, Zpz_sc00439.1.g00170.1.am.mkhc, Zpz_sc00439.1.g00180.1.sm.mkhc, Zpz_sc00439.1.g00190.1.am.mk, Zpz_sc00440.1.g00260.1.am.mk, Zpz_sc00441.1.g00060.1.sm.mkhc, Zpz_sc00443.1.g00020.1.am.mk, Zpz_sc00443.1.g00030.1.am.mk, Zpz_sc00444.1.g00080.1.am.mk, Zpz_sc00444.1.g00180.1.am.mk, Zpz_sc00444.1.g00260.1.sm.mkhc, Zpz_sc00445.1.g00350.1.sm.mkhc, Zpz_sc00447.1.g00110.1.am.mk, Zpz_sc00448.1.g00130.1.sm.mkhc, Zpz_sc00448.1.g00310.1.am.mk, Zpz_sc00449.1.g00070.1.sm.mkhc, Zpz_sc00452.1.g00180.1.sm.mkhc, Zpz_sc00454.1.g00010.1.am.mk, Zpz_sc00455.1.g00040.1.sm.mk, Zpz_sc00455.1.g00050.1.am.mk, Zpz_sc00455.1.g00060.1.am.mk, Zpz_sc00455.1.g00070.1.am.mk, Zpz_sc00456.1.g00020.1.am.mk, Zpz_sc00459.1.g00030.1.sm.mkhc,
Zpz_sc00461.1.g00100.1.am.mk, Zpz_sc00462.1.g00110.1.es.mkhc, Zpz_sc00462.1.g00170.1.am.mk, Zpz_sc00465.1.g00020.1.am.mk, Zpz_sc00466.1.g00140.1.sm.mkhc, Zpz_sc00466.1.g00340.1.sm.mk, Zpz_sc00467.1.g00130.1.sm.mk, Zpz_sc00468.1.g00070.1.am.mk, Zpz_sc00468.1.g00150.1.am.mk, Zpz_sc00470.1.g00070.1.am.mk, Zpz_sc00470.1.g00180.1.am.mk, Zpz_sc00470.1.g00200.1.am.mk, Zpz_sc00470.1.g00310.1.am.mkhc, Zpz_sc00471.1.g00170.1.am.mk, Zpz_sc00475.1.g00250.1.am.mk, Zpz_sc00480.1.g00050.1.am.mk, Zpz_sc00480.1.g00220.1.am.mk, Zpz_sc00480.1.g00300.1.sm.mk, Zpz_sc00480.1.g00310.1.am.mk, Zpz_sc00481.1.g00040.1.sm.mkhc, Zpz_sc00483.1.g00140.1.sm.mk, Zpz_sc00483.1.g00250.1.am.mk, Zpz_sc00483.1.g00300.1.am.mk, Zpz_sc00483.1.g00310.1.sm.mk, Zpz_sc00486.1.g00140.1.am.mk,
Zpz_sc00487.1.g00030.1.am.mk, Zpz_sc00488.1.g00020.1.am.mk, Zpz_sc00488.1.g00030.1.sm.mkhc, Zpz_sc00490.1.g00070.1.am.mk, Zpz_sc00491.1.g00210.1.am.mk, Zpz_sc00495.1.g00250.1.am.mk, Zpz_sc00497.1.g00170.1.am.mk, Zpz_sc00498.1.g00090.1.am.mk, Zpz_sc00499.1.g00290.1.am.mk, Zpz_sc00502.1.g00160.1.am.mk, Zpz_sc00503.1.g00050.1.sm.mkhc, Zpz_sc00505.1.g00080.1.am.mkhc, Zpz_sc00506.1.g00130.1.sm.mkhc, Zpz_sc00509.1.g00030.1.sm.mk, Zpz_sc00509.1.g00040.1.sm.mk, Zpz_sc00509.1.g00050.1.am.mk, Zpz_sc00509.1.g00070.1.am.mk, Zpz_sc00509.1.g00090.1.am.mk, Zpz_sc00509.1.g00180.1.sm.mkhc, Zpz_sc00509.1.g00350.1.am.mk, Zpz_sc00511.1.g00040.1.am.mk, Zpz_sc00511.1.g00240.1.am.mk, Zpz_sc00512.1.g00230.1.am.mk, Zpz_sc00513.1.g00040.1.sm.mk, Zpz_sc00518.1.g00070.1.am.mk,
Zpz_sc00518.1.g00080.1.sm.mkhc, Zpz_sc00518.1.g00120.1.am.mk, Zpz_sc00519.1.g00010.1.sm.mk, Zpz_sc00521.1.g00430.1.sm.mk, Zpz_sc00523.1.g00240.1.am.mkhc, Zpz_sc00524.1.g00140.1.am.mkhc, Zpz_sc00524.1.g00220.1.am.mk, Zpz_sc00526.1.g00090.1.am.mk, Zpz_sc00527.1.g00330.1.sm.mkhc, Zpz_sc00527.1.g00450.1.sm.mkhc, Zpz_sc00530.1.g00080.1.am.mk, Zpz_sc00532.1.g00180.1.sm.mkhc, Zpz_sc00533.1.g00040.1.am.mk, Zpz_sc00533.1.g00200.1.sm.mk, Zpz_sc00535.1.g00270.1.sm.mk, Zpz_sc00536.1.g00020.1.am.mk, Zpz_sc00536.1.g00030.1.sm.mkhc, Zpz_sc00536.1.g00060.1.sm.mkhc, Zpz_sc00537.1.g00110.1.sm.mk, Zpz_sc00539.1.g00010.1.sm.mk, Zpz_sc00543.1.g00310.1.am.mkhc, Zpz_sc00544.1.g00050.1.am.mk, Zpz_sc00544.1.g00150.1.sm.mk, Zpz_sc00546.1.g00290.1.sm.mkhc, Zpz_sc00547.1.g00120.1.am.mk
